L-valine biosynthesis in Aspergillus nomiae NRRL 13137

Class: Amino-acid biosynthesis. Proteins placed by automatic annotation (unreviewed entries).

Sub-pathway: L-valine from pyruvate
Step 1 of 4: acetolactate synthase (EC 2.2.1.6). Genes: ANOM_008188 (A0A0L1IUP8), ANOM_007089 (A0A0L1J042)
  2 pyruvate + H(+) = (2S)-2-acetolactate + CO2 [RHEA:25249]
Step 2 of 4: ketol-acid reductoisomerase (NADP(+)) (EC 1.1.1.86); ketol-acid reductoisomerase [NAD(P)(+)] (EC 1.1.1.383). Genes: ANOM_004875 (A0A0L1J477)
  (2R)-2,3-dihydroxy-3-methylbutanoate + NADP(+) = (2S)-2-acetolactate + NADPH + H(+) [RHEA:22068]
  (2R,3R)-2,3-dihydroxy-3-methylpentanoate + NADP(+) = (S)-2-ethyl-2-hydroxy-3-oxobutanoate + NADPH + H(+) [RHEA:13493]
Step 3 of 4: dihydroxy-acid dehydratase (EC 4.2.1.9). Genes: ANOM_011012 (A0A0L1INF1), ANOM_004354 (A0A0L1J4M3)
  (2R)-2,3-dihydroxy-3-methylbutanoate = 3-methyl-2-oxobutanoate + H2O [RHEA:24809]
  (2R,3R)-2,3-dihydroxy-3-methylpentanoate = (S)-3-methyl-2-oxopentanoate + H2O [RHEA:27694]
Step 3 of 4: dihydroxy-acid dehydratase (EC 4.2.1.9). Genes: ANOM_000541 (A0A0L1JH73)
  (2R,3R)-2,3-dihydroxy-3-methylpentanoate = (S)-3-methyl-2-oxopentanoate + H2O [RHEA:27694]
  (2R)-2,3-dihydroxy-3-methylbutanoate = 3-methyl-2-oxobutanoate + H2O [RHEA:24809]

Not placed at a step:
Other members. Genes: ANOM_007732 (A0A0L1IV64)
